Organism: Glaesserella australis. Proteins placed by automatic annotation (unreviewed entries).

Sub-pathway: iminoaspartate from L-aspartate (oxidase route)
Step 1 of 1: L-aspartate oxidase (EC 1.4.3.16). Genes: C5N92_09100 (A0A328BXH8)
  L-aspartate + O2 = iminosuccinate + H2O2 [RHEA:25876]

Pathway: NAD(+) biosynthesis (cofactor biosynthesis) in Glaesserella australis.
